Ether lipid biosynthesis in Aythya fuligula

Class: Glycerolipid metabolism. Proteins placed by automatic annotation (unreviewed entries).

Member: alkylglycerone-phosphate synthase (EC 2.5.1.26). Genes: AGPS (A0A6J3D8Y2)
  a long chain fatty alcohol + a 1-acylglycerone 3-phosphate = a 1-O-alkylglycerone 3-phosphate + a long-chain fatty acid + H(+) [RHEA:36171]
  1-hexadecanoylglycerone 3-phosphate + a long-chain fatty acid = a 1-acylglycerone 3-phosphate + hexadecanoate [RHEA:40727]
  1-hexadecanoylglycerone 3-phosphate + hexadecan-1-ol = 1-O-hexadecylglycerone 3-phosphate + hexadecanoate + H(+) [RHEA:40659]
